Pathway: Signaling pathways regulating pluripotency of stem cells - Miniopterus natalensis (Natal long-fingered bat)
KEGG pathway mna04550
Organism: Miniopterus natalensis (Natal long-fingered bat) (Eukaryotes > Animals > Mammals > Chiroptera)
Derived from the reference map by orthology, which does not show that the pathway is active here.
Class: Cellular Processes > Cellular community - eukaryotes

## Interactions and regulation (reference wiring, genes placed by orthology)
  LIF activates LIFR/IL6ST.
  LIFR/IL6ST activates JAK1/JAK2/JAK3, GRB2 and PIK3CB group (PIK3CB, PIK3CD, PIK3CA, PIK3R3, PIK3R1, PIK3R2).
  PIK3CB group indirectly activates AKT3/AKT2/AKT1.
  GRB2 indirectly activates MAP2K1/MAP2K2.
  MAP2K1/MAP2K2 activates MAPK1/MAPK3 by phosphorylation.
  MAPK1/MAPK3 inhibits TBX3.
  TBX3 induces expression of NANOG.
  NANOG induces expression of POU5F1.
  POU5F1 induces expression of SOX2.
  SOX2 induces expression of NANOG.
  JAK1/JAK2/JAK3 activates STAT3.
  STAT3 induces expression of KLF4 and MYC.
  KLF4 induces expression of SOX2.
  INHBA group (INHBA, INHBB, INHBC, INHBE) activates ACVR1B group (ACVR1B, ACVR1C, ACVR2A, ACVR2B).
  ACVR1B group activates SMAD2/SMAD3.
  NODAL activates ACVR1B group.
  BMP4 activates BMPR1A group (BMPR1A, BMPR1B, ACVR1, BMPR2).
  BMPR1A group activates SMAD1/SMAD5/SMAD9.
  BMPR1A group indirectly inhibits MAPK1/MAPK3 and MAPK12 group (MAPK12, MAPK11, MAPK13, MAPK14).
  SMAD1/SMAD5/SMAD9 induces expression of DUSP9 and ID1/ID2/ID3.
  SMAD1/SMAD5/SMAD9 binds SMAD4.
  DUSP9 inhibits MAPK1/MAPK3.
  WNT1 group (WNT1, WNT2, WNT2B, WNT3A, WNT3, WNT4, WNT5A, WNT5B, WNT6, WNT7B, WNT7A, WNT8A, WNT8B, WNT9A, WNT9B, WNT10A, WNT10B, WNT11, WNT16) activates FZD2 group (FZD2, FZD3, FZD4, FZD5, FZD8, FZD6, FZD7, FZD1, FZD9, FZD10).
  FZD2 group activates DVL3/DVL1/DVL2.
  DVL3/DVL1/DVL2 inhibits GSK3B.
  GSK3B inhibits CTNNB1 by phosphorylation.
  CTNNB1 inhibits TCF3.
  TCF3 represses expression of ESRRB.
  The complex of APC2/APC + AXIN1/AXIN2 + CTNNB1 activates TCF7.
  SMAD2/SMAD3 binds SMAD4.
  FGF2 activates FGFR1 group (FGFR1, FGFR2, FGFR3, FGFR4).
  FGFR1 group activates HRAS/KRAS/NRAS and PIK3CB group.
  HRAS/KRAS/NRAS activates RAF1.
  RAF1 activates MAP2K1/MAP2K2 by phosphorylation.
  IGF1 activates IGF1R.
  IGF1R activates PIK3CB group.
  WNT1 group activates FZD2 group.
  GSK3B inhibits MYC by phosphorylation.

## Genes
  WNT2 (107524863): protein Wnt-2 [K00182]
  WNT2B (107545293): protein Wnt-2b [K00182]
  WNT3A (107529919): protein Wnt-3a [K00312]
  WNT3 (107530219): proto-oncogene Wnt-3 [K00312]
  WNT4 (107538446): protein Wnt-4 [K00408]
  WNT5A (107530635): protein Wnt-5a [K00444]
  WNT5B (107546464): protein Wnt-5b isoform X1 [K00444]
  WNT6 (107524769): protein Wnt-6 [K00445]
  WNT7B (107534839): protein Wnt-7b [K00572]
  WNT7A (107537987): protein Wnt-7a isoform X1 [K00572]
  WNT8A (107530103): protein Wnt-8a [K00714]
  WNT8B (107542524): protein Wnt-8b [K00714]
  PIK3CB (107532628): phosphatidylinositol 4,5-bisphosphate 3-kinase catalytic subunit beta isoform isoform X1 [K00922; EC 2.7.1.153]
  PIK3CD (107538463): phosphatidylinositol 4,5-bisphosphate 3-kinase catalytic subunit delta isoform [K00922; EC 2.7.1.153]
  PIK3CA (107541106): phosphatidylinositol 4,5-bisphosphate 3-kinase catalytic subunit alpha isoform [K00922; EC 2.7.1.153]
  WNT9A (107529865): protein Wnt-9a [K01064]
  WNT9B (107530990): protein Wnt-9b [K01064]
  WNT10A (107524821): protein Wnt-10a [K01357]
  WNT10B (107528238): protein Wnt-10b [K01357]
  WNT11 (107524451): protein Wnt-11 [K01384]
  WNT16 (107537386): protein Wnt-16 isoform X1 [K01558]
  APC2 (107534581): adenomatous polyposis coli protein 2 [K02085]
  APC (107546495): adenomatous polyposis coli protein isoform X1 [K02085]
  CTNNB1 (107524266): catenin beta-1 [K02105]
  AXIN1 (107539654): axin-1 isoform X1 [K02157]
  FZD2 (107528834): frizzled-2 [K02235]
  FZD3 (107537768): frizzled-3 isoform X1 [K02329]
  DVL3 (107541116): segment polarity protein dishevelled homolog DVL-3 [K02353]
  DVL1 (107543696): segment polarity protein dishevelled homolog DVL-1 [K02353]
  DVL2 (107544485): segment polarity protein dishevelled homolog DVL-2 [K02353]
  FZD4 (107532452): frizzled-4 isoform X1 [K02354]
  FZD5 (107524716): frizzled-5 [K02375]
  FZD8 (107525076): frizzled-8 [K02375]
  FZD6 (107546030): frizzled-6 isoform X1 [K02376]
  FZD7 (107533927): frizzled-7 [K02432]
  FZD1 (107541653): frizzled-1 [K02432]
  TCF7 (107525397): transcription factor 7 isoform X1 [K02620]
  PIK3R3 (107526728): phosphatidylinositol 3-kinase regulatory subunit gamma [K02649]
  PIK3R1 (107529317): phosphatidylinositol 3-kinase regulatory subunit alpha isoform X1 [K02649]
  PIK3R2 (107535325): phosphatidylinositol 3-kinase regulatory subunit beta [K02649]
  HRAS (107542351): GTPase HRas isoform X1 [K02833]
  FZD9 (107526557): frizzled-9 [K02842]
  FZD10 (107529641): frizzled-10 [K02842]
  GSK3B (107527219): glycogen synthase kinase-3 beta isoform X1 [K03083; EC 2.7.11.26]
  WNT1 (107528239): proto-oncogene Wnt-1 [K03209]
  FGFR1 (107535065): fibroblast growth factor receptor 1 isoform X1 [K04362; EC 2.7.10.1]
  GRB2 (107536618): growth factor receptor-bound protein 2 isoform X1 [K04364]
  RAF1 (107534729): RAF proto-oncogene serine/threonine-protein kinase [K04366; EC 2.7.11.1]
  MAP2K1 (107533801): dual specificity mitogen-activated protein kinase kinase 1 [K04368; EC 2.7.12.2]
  MAP2K2 (107525695): dual specificity mitogen-activated protein kinase kinase 2 [K04369; EC 2.7.12.2]
  MAPK1 (107530451): mitogen-activated protein kinase 1 [K04371; EC 2.7.11.24]
  MAPK3 (107541504): LOW QUALITY PROTEIN: mitogen-activated protein kinase 3 [K04371; EC 2.7.11.24]
  MYC (107539494): myc proto-oncogene protein [K04377]
  AXIN2 (107538303): axin-2 isoform X1 [K04385]
  MAPK12 (107536041): mitogen-activated protein kinase 12 [K04441; EC 2.7.11.24]
  MAPK11 (107536051): mitogen-activated protein kinase 11 [K04441; EC 2.7.11.24]
  MAPK13 (107545565): mitogen-activated protein kinase 13 [K04441; EC 2.7.11.24]
  MAPK14 (107545613): mitogen-activated protein kinase 14 isoform X1 [K04441; EC 2.7.11.24]
  JAK2 (107538122): tyrosine-protein kinase JAK2 [K04447; EC 2.7.10.2]
  AKT3 (107528331): RAC-gamma serine/threonine-protein kinase isoform X1 [K04456; EC 2.7.11.1]
  AKT2 (107534199): RAC-beta serine/threonine-protein kinase isoform X1 [K04456; EC 2.7.11.1]
  AKT1 (107542383): RAC-alpha serine/threonine-protein kinase [K04456; EC 2.7.11.1]
  SMAD2 (107546622): mothers against decapentaplegic homolog 2 isoform X1 [K04500]
  SMAD4 (107546640): mothers against decapentaplegic homolog 4 isoform X1 [K04501]
  BMP4 (107525879): bone morphogenetic protein 4 [K04662]
  NODAL (107526075): nodal homolog [K04666]
  INHBA (107537262): inhibin beta A chain [K04667]
  107543594: left-right determination factor 2-like [K04668]
  107543602: left-right determination factor 2-like isoform X1 [K04668]
  ACVR2A (107531463): activin receptor type-2A [K04670; EC 2.7.11.30]
  BMPR2 (107533955): bone morphogenetic protein receptor type-2 isoform X1 [K04671; EC 2.7.11.30]
  BMPR1A (107538481): bone morphogenetic protein receptor type-1A [K04673; EC 2.7.11.30]
  ACVR1 (107529258): activin receptor type-1 isoform X1 [K04675; EC 2.7.11.30]
  SMAD1 (107532516): mothers against decapentaplegic homolog 1 isoform X1 [K04676]
  ID1 (107527734): DNA-binding protein inhibitor ID-1 [K04680]
  STAT3 (107528938): signal transducer and activator of transcription 3 isoform X1 [K04692]
  LIFR (107545726): leukemia inhibitory factor receptor isoform X1 [K05058]
  IL6ST (107527134): interleukin-6 receptor subunit beta isoform X1 [K05060]
  IGF1R (107527774): insulin-like growth factor 1 receptor isoform X1 [K05087; EC 2.7.10.1]
  FGFR2 (107532684): fibroblast growth factor receptor 2 isoform X1 [K05093; EC 2.7.10.1]
  FGFR3 (107524118): fibroblast growth factor receptor 3 [K05094; EC 2.7.10.1]
  FGFR4 (107529769): fibroblast growth factor receptor 4 [K05095; EC 2.7.10.1]
  LIF (107526243): leukemia inhibitory factor [K05419]
  IGF1 (107545147): insulin-like growth factor I isoform X1 [K05459]
  KRAS (107525258): GTPase KRas [K07827]
  NRAS (107545303): GTPase NRas [K07828]
  ONECUT1 (107546555): hepatocyte nuclear factor 6 [K08026]
  PAX6 (107531928): paired box protein Pax-6 isoform X1 [K08031]
  ESRRB (107533823): steroid hormone receptor ERR2 isoform X1 [K08553]
  TCF3 (107534587): transcription factor E2-alpha isoform X1 [K09063]
  HAND1 (107537989): heart- and neural crest derivatives-expressed protein 1 [K09071]
  NEUROG1 (107525375): neurogenin-1 [K09081]
  REST (107533240): RE1-silencing transcription factor [K09222]
  HOXB1 (107528984): homeobox protein Hox-B1 [K09301]
  HOXA1 (107540292): homeobox protein Hox-A1 [K09301]
  HOXD1 (107546651): homeobox protein Hox-D1 [K09301]
  OTX1 (107545952): homeobox protein OTX1 isoform X1 [K09326]
  HESX1 (107531461): homeobox expressed in ES cells 1 [K09354]
  POU5F1 (107538508): POU domain, class 5, transcription factor 1 isoform X1 [K09367]
  ISL1 (107526278): insulin gene enhancer protein ISL-1 [K09370]
  ZFHX3 (107527921): zinc finger homeobox protein 3 [K09378]
  NANOG (107543980): homeobox protein NANOG [K10164]
  TBX3 (107542389): T-box transcription factor TBX3 [K10177]
  RIF1 (107531596): telomere-associated protein RIF1 [K11138]
  JAK1 (107533604): tyrosine-protein kinase JAK1 [K11217; EC 2.7.10.2]
  JAK3 (107535380): tyrosine-protein kinase JAK3 [K11218; EC 2.7.10.2]
  KAT6A (107523915): histone acetyltransferase KAT6A isoform X1 [K11305; EC 2.3.1.48]
  SETDB1 (107539129): histone-lysine N-methyltransferase SETDB1 isoform X1 [K11421; EC 2.1.1.366]
  BMI1 (107546349): polycomb group RING finger protein 4 [K11459]
  PCGF2 (107529024): polycomb group RING finger protein 2 [K11460]
  107542208: polycomb group RING finger protein 6 [K11470]
  PCGF6 (107542533): polycomb group RING finger protein 6 [K11470]
  JARID2 (107531303): protein Jumonji [K11478]
  PCGF1 (107529223): polycomb group RING finger protein 1 [K11487]
  PCGF3 (107524094): polycomb group RING finger protein 3 [K11488]
  PCGF5 (107543340): polycomb group RING finger protein 5 [K11489]
  ACVR1B (107528284): activin receptor type-1B isoform X1 [K13567; EC 2.7.11.30]
  ACVR1C (107527879): activin receptor type-1C isoform X1 [K13568; EC 2.7.11.30]
  BMPR1B (107531931): bone morphogenetic protein receptor type-1B isoform X1 [K13578; EC 2.7.11.30]
  ACVR2B (107524303): activin receptor type-2B [K13596; EC 2.7.11.30]
  SMARCAD1 (107531842): SWI/SNF-related matrix-associated actin-dependent regulator of chromatin subfamily A containing DEAD/H box 1 [K14439; EC 5.6.2.-]
  MEIS1 (107545979): homeobox protein Meis1 [K15613]
  SMAD5 (107525371): mothers against decapentaplegic homolog 5 [K16790]
  SMAD9 (107525161): mothers against decapentaplegic homolog 9 isoform X1 [K16791]
  SOX2 (107541087): transcription factor SOX-2 [K16796]
  ID2 (107526675): DNA-binding protein inhibitor ID-2 [K17693]
  ID3 (107538354): DNA-binding protein inhibitor ID-3 [K17694]
  KLF4 (107537633): Krueppel-like factor 4 isoform X1 [K17846]
  MYF5 (107526874): myogenic factor 5 [K18484]
  ZIC3 (107541265): zinc finger protein ZIC 3 isoform X1 [K18487]
  DLX5 (107541663): homeobox protein DLX-5 [K18489]
  LHX5 (107529581): LIM/homeobox protein Lhx5 [K18493]
  FGF2 (107529795): fibroblast growth factor 2 [K18497]
  DUSP9 (107538789): dual specificity protein phosphatase 9 [K18498; EC 3.1.3.16, 3.1.3.48]
  SKIL (107529539): ski-like protein [K18499]
  INHBB (107534633): inhibin beta B chain [K22687]
  INHBC (107546161): inhibin beta C chain [K22688]
  INHBE (107546162): inhibin beta E chain [K22689]
  SMAD3 (107525935): mothers against decapentaplegic homolog 3 [K23605]
